Organism: Paenibacillus kribbensis. Proteins placed by automatic annotation (unreviewed entries).

Sub-pathway: iminoaspartate from L-aspartate (oxidase route)
Step 1 of 1: L-aspartate oxidase (EC 1.4.3.16). Genes: B4V02_24940 (A0A222WUJ1)
  L-aspartate + O2 = iminosuccinate + H2O2 [RHEA:25876]

Sub-pathway: nicotinate D-ribonucleotide from nicotinate
Step 1 of 1: nicotinate phosphoribosyltransferase (EC 6.3.4.21). Genes: B4V02_14915 (A0A222WPL9)
  5-phospho-alpha-D-ribose 1-diphosphate + nicotinate + ATP + H2O = nicotinate beta-D-ribonucleotide + ADP + phosphate + diphosphate [RHEA:36163]

Sub-pathway: quinolinate from iminoaspartate
Step 1 of 1: quinolinate synthase (EC 2.5.1.72). Genes: nadA (B4V02_13710, A0A222WP10)
  iminosuccinate + dihydroxyacetone phosphate = quinolinate + phosphate + 2 H2O + H(+) [RHEA:25888]

Sub-pathway: nicotinate D-ribonucleotide from quinolinate
Step 1 of 1: nicotinate-nucleotide diphosphorylase (carboxylating) (EC 2.4.2.19). Genes: B4V02_24935 (A0A222WT32)
  nicotinate beta-D-ribonucleotide + CO2 + diphosphate = quinolinate + 5-phospho-alpha-D-ribose 1-diphosphate + 2 H(+) [RHEA:12733]

Sub-pathway: deamido-NAD(+) from nicotinate D-ribonucleotide
Step 1 of 1: nicotinate-nucleotide adenylyltransferase (EC 2.7.7.18). Genes: nadD (B4V02_08200, A0A222WJL1)
  nicotinate beta-D-ribonucleotide + ATP + H(+) = deamido-NAD(+) + diphosphate [RHEA:22860]

Sub-pathway: NAD(+) from deamido-NAD(+) (ammonia route)
Step 1 of 1: NAD(+) synthase (EC 6.3.1.5). Genes: nadE (B4V02_21585, A0A222WTQ9)
  deamido-NAD(+) + NH4(+) + ATP = AMP + diphosphate + NAD(+) + H(+) [RHEA:21188]

Pathway: NAD(+) biosynthesis (cofactor biosynthesis) in Paenibacillus kribbensis.
